7,8-dihydroneopterin triphosphate biosynthesis in Helicobacter bilis ATCC 43879

Class: Cofactor biosynthesis. Proteins placed by automatic annotation (unreviewed entries).

Sub-pathway: 7,8-dihydroneopterin triphosphate from GTP
Step 1 of 1: GTP cyclohydrolase I (EC 3.5.4.16). Genes: folE (HRAG_01380, C3XH34)
  GTP + H2O = 7,8-dihydroneopterin 3'-triphosphate + formate + H(+) [RHEA:17473]
